Organism: Salinicoccus cyprini. Proteins placed by automatic annotation (unreviewed entries).

Member: glucose-1-phosphate adenylyltransferase (EC 2.7.7.27). Genes: glgC (FO441_02355, A0A558AY01)
  alpha-D-glucose 1-phosphate + ATP + H(+) = ADP-alpha-D-glucose + diphosphate [RHEA:12120]
Member: starch synthase (EC 2.4.1.21). Genes: glgA (FO441_02365, A0A558AY08)
  [(1->4)-alpha-D-glucosyl](n) + ADP-alpha-D-glucose = [(1->4)-alpha-D-glucosyl](n+1) + ADP + H(+) [RHEA:18189]
Other members. Genes: glgB (FO441_02350, A0A558AY00)

Pathway: glycogen biosynthesis (glycan biosynthesis) in Salinicoccus cyprini.
